# Nicotinate and nicotinamide metabolism - Streptomyces huangiella
KEGG pathway shug00760
Organism: Streptomyces huangiella (Prokaryotes > Bacteria > Actinomycetota > Streptomyces)
Genes are placed on KEGG's reference pathway by orthology. The organism may not use every step.
Only part of this genome's gene assignments is listed here.
Class: Metabolism > Metabolism of cofactors and vitamins

[NAD biosynthesis, aspartate => quinolinate => NAD (module M00115, partly present)]
(1) L-Aspartate => Iminoaspartate. Reaction R00481 or R07410 or R07407.
(2) Iminoaspartate => Quinolinate. Quinolinate + 2 H2O + Orthophosphate <=> Iminoaspartate + Glycerone phosphate (R04292, EC 2.5.1.72). Catalysed by quinolinate synthase: nadA (ABVG11_27385).
(3) Quinolinate => Nicotinate D-ribonucleotide. Nicotinate D-ribonucleotide + Diphosphate + CO2 <=> Quinolinate + 5-Phospho-alpha-D-ribose 1-diphosphate (R03348, EC 2.4.2.19). Catalysed by nicotinate-nucleotide pyrophosphorylase (carboxylating): nadC (ABVG11_20580).
(4) Nicotinate D-ribonucleotide <=> Deamino-NAD+. ATP + Nicotinate D-ribonucleotide <=> Diphosphate + Deamino-NAD+ (R03005, EC 2.7.7.18). Catalysed by nicotinate-nucleotide adenylyltransferase: nadD (ABVG11_25185).
(5) Deamino-NAD+ => NAD+. Reaction R00189 or R00257.

[Further reactions]
Deamino-NAD+ => Nicotinate D-ribonucleotide. Deamino-NAD+ + H2O <=> AMP + Nicotinate D-ribonucleotide (R03004, EC 3.6.1.22). Catalysed by NAD+ diphosphatase: nudC (ABVG11_13370).
NAD+ => Nicotinamide D-ribonucleotide. NAD+ + H2O <=> AMP + Nicotinamide D-ribonucleotide (R00103, EC 3.6.1.22). Catalysed by NAD+ diphosphatase: nudC.
Nicotinamide D-ribonucleotide <=> NAD+. ATP + Nicotinamide D-ribonucleotide <=> Diphosphate + NAD+ (R00137, EC 2.7.7.18). Catalysed by nicotinate-nucleotide adenylyltransferase: nadD.
NAD+ <=> NADP+. NADPH + NAD+ <=> NADP+ + NADH (R00112, EC 1.6.1.1). Catalysed by NAD(P) transhydrogenase: sthA (ABVG11_03730).
